A KEGG organism pathway
Organism: Erwinia tasmaniensis (Prokaryotes > Bacteria > Enterobacteria > Erwinia)
The steps and any description are KEGG's general ones. This genome's genes are matched to them by orthology.

[Reaction sequence 1]
Step 1: GTP => 2,5-Diamino-6-(5-phospho-D-ribosylamino)pyrimidin-4(3H)-one. GTP + 4 H2O <=> Formate + 2,5-Diamino-6-(5-phospho-D-ribosylamino)pyrimidin-4(3H)-one + 2 Orthophosphate (R00425, EC 3.5.4.25). Catalysed by GTP cyclohydrolase II: ribA (ETA_16170).
Step 2: 2,5-Diamino-6-(5-phospho-D-ribosylamino)pyrimidin-4(3H)-one => 5-Amino-6-(5'-phosphoribosylamino)uracil. 2,5-Diamino-6-(5-phospho-D-ribosylamino)pyrimidin-4(3H)-one + H2O <=> 5-Amino-6-(5'-phosphoribosylamino)uracil + Ammonia (R03459, EC 3.5.4.26). Catalysed by diaminohydroxyphosphoribosylaminopyrimidine deaminase / 5-amino-6-(5-phosphoribosylamino)uracil reductase: ribD (ETA_25320).
Step 3: 5-Amino-6-(5'-phosphoribosylamino)uracil => 5-Amino-6-(5'-phospho-D-ribitylamino)uracil. 5-Amino-6-(5'-phospho-D-ribitylamino)uracil + NADP+ <=> 5-Amino-6-(5'-phosphoribosylamino)uracil + NADPH + H+ (R03458, EC 1.1.1.193). Catalysed by diaminohydroxyphosphoribosylaminopyrimidine deaminase / 5-amino-6-(5-phosphoribosylamino)uracil reductase: ribD.
Step 4: 5-Amino-6-(5'-phospho-D-ribitylamino)uracil => 5-Amino-6-(1-D-ribitylamino)uracil. 5-Amino-6-(5'-phospho-D-ribitylamino)uracil + H2O <=> 5-Amino-6-(1-D-ribitylamino)uracil + Orthophosphate (R07280, EC 3.1.3.104). Catalysed by FMN hydrolase / 5-amino-6-(5-phospho-D-ribitylamino)uracil phosphatase: ETA_02180.
Step 5: New starting compound: D-Ribulose 5-phosphate => L-3,4-Dihydroxybutan-2-one 4-phosphate. D-Ribulose 5-phosphate <=> L-3,4-Dihydroxybutan-2-one 4-phosphate + Formate (R07281, EC 4.1.99.12). Catalysed by 3,4-dihydroxy 2-butanone 4-phosphate synthase: ribB (ETA_04280).
Step 6: 5-Amino-6-(1-D-ribitylamino)uracil + L-3,4-Dihydroxybutan-2-one 4-phosphate => 6,7-Dimethyl-8-(D-ribityl)lumazine. 5-Amino-6-(1-D-ribitylamino)uracil + L-3,4-Dihydroxybutan-2-one 4-phosphate <=> 6,7-Dimethyl-8-(D-ribityl)lumazine + 2 H2O + Orthophosphate (R04457, EC 2.5.1.78). Catalysed by 6,7-dimethyl-8-ribityllumazine synthase: ribH (ETA_25310).
Step 7: 6,7-Dimethyl-8-(D-ribityl)lumazine => Riboflavin. 2 6,7-Dimethyl-8-(D-ribityl)lumazine <=> Riboflavin + 5-Amino-6-(1-D-ribitylamino)uracil (R00066, EC 2.5.1.9). Catalysed by riboflavin synthase: ribE (ETA_18100).
Step 8: Riboflavin => FMN. ATP + Riboflavin <=> ADP + FMN (R00549, EC 2.7.1.26). Catalysed by riboflavin kinase / FMN adenylyltransferase: ribF (ETA_07110).
Step 9: FMN => FAD. ATP + FMN <=> Diphosphate + FAD (R00161, EC 2.7.7.2). Catalysed by riboflavin kinase / FMN adenylyltransferase: ribF.

[Further reactions]
* FMN => Riboflavin. FMN + H2O <=> Riboflavin + Orthophosphate (R00548, EC 3.1.3.102). Catalysed by FMN hydrolase / 5-amino-6-(5-phospho-D-ribitylamino)uracil phosphatase: ETA_02180.
* Riboflavin => Reduced riboflavin. Reduced riboflavin + NADP+ <=> Riboflavin + NADPH + H+ (R05707, EC 1.5.1.41). Catalysed by NAD(P)H-flavin reductase: fre (ETA_02440).
* FMN => Reduced FMN. Reduced FMN + NAD+ <=> FMN + NADH + H+ (R05705, EC 1.5.1.39, 1.5.1.41). Catalysed by NAD(P)H-flavin reductase: fre; FMN reductase [NAD(P)H]: ETA_14360.
* Dimethylallyl phosphate + Reduced FMN => Prenylated FMNH2. Dimethylallyl phosphate + Reduced FMN <=> Prenylated FMNH2 + Orthophosphate (R11225, EC 2.5.1.129). Catalysed by flavin prenyltransferase: ubiX (ETA_11790).
* FMN => Reduced FMN. Reduced FMN + NADP+ <=> FMN + NADPH + H+ (R05706, EC 1.5.1.38, 1.5.1.39). Catalysed by FMN reductase: ycbP (ETA_21170); FMN reductase [NAD(P)H]: ETA_14360.
* Riboflavin => Reduced riboflavin. Reduced riboflavin + NAD+ <=> Riboflavin + NADH + H+ (R09750, EC 1.5.1.41). Catalysed by NAD(P)H-flavin reductase: fre.
* Dimethylallyl diphosphate => Dimethylallyl phosphate. Dimethylallyl diphosphate + H2O <=> Dimethylallyl phosphate + Orthophosphate (R12896, EC 3.6.1.-). Catalysed by ADP-ribose diphosphatase: yqiE (ETA_04330); phosphatase NudJ: ETA_19660.

Name of this pathway: Riboflavin metabolism - Erwinia tasmaniensis
KEGG pathway eta00740
Class: Metabolism > Metabolism of cofactors and vitamins

[Modules complete in this genome]
* Riboflavin biosynthesis, plants and bacteria, GTP => riboflavin/FMN/FAD (M00125)
